Nucleotide excision repair - Entamoeba histolytica
KEGG pathway ehi03420
Organism: Entamoeba histolytica (Eukaryotes > Protists > Amoebozoa > Entamoeba)
Genes are placed on KEGG's reference pathway by orthology. The organism may not use every step.
Class: Genetic Information Processing > Replication and repair

## Genes
* 2.t00108 (EHI_151630): RING finger protein [K03868; EC 2.3.2.32]
* 1.t00141 (EHI_148160): cullin [K10609]
* 70.t00005 (EHI_194860): damaged DNA binding protein [K10610]
* 294.t00005 (EHI_001400): RAD23 protein [K10839]
* 294.t00002 (EHI_001430): helicase [K10841]
* 147.t00005 (EHI_121760): DNA-directed RNA polymerase II large subunit [K03006; EC 2.7.7.6]
* 81.t00015 (EHI_022940): DNA-directed RNA polymerase subunit [K03010; EC 2.7.7.6]
* 162.t00003 (EHI_178010): DNA-directed RNA polymerase II subunit [K03011]
* 200.t00008 (EHI_142090): RNA polymerase subunit Rpb5 [K03013]
* 51.t00031 (EHI_088230): DNA-directed RNA polymerases I, II, and III 23 kDa [K03014]
* 27.t00035 (EHI_131150): DNA-directed RNA polymerase II subunit [K03015]
* 7.t00016 (EHI_038570): RNA polymerase subunit Rpb8 [K03016]
* 344.t00001 (EHI_056690): DNA-directed RNA polymerase II subunit [K03017]
* 169.t00023 (EHI_087360): RNA polymerases II subunit [K03008]
* 118.t00017 (EHI_103390): hypothetical protein [K10842]
* 281.t00001 (EHI_088430): DNA repair helicase [K10843; EC 5.6.2.4]
* 297.t00005 (EHI_132410): DNA repair helicase [K10844; EC 5.6.2.3]
* 197.t00012 (EHI_197850): DNA repair helicase [K10844; EC 5.6.2.3]
* 35.t00002 (EHI_182880): TFIIH basal transcription factor complex subunit [K03142]
* 222.t00004 (EHI_091540): hypothetical protein [K03143]
* 7.t00062 (EHI_192400): hypothetical protein [K03144]
* 151.t00005 (EHI_100400): DNA-repair protein [K10846]
* 234.t00004 (EHI_062980): replication factor A protein 1 [K07466]
* 276.t00004 (EHI_147000): hypothetical protein [K10739]
* 1.t00124 (EHI_148310): DNA repair endonuclease [K10848; EC 3.1.-.-]
* 117.t00040 (EHI_126160): DNA excision repair protein [K10849]
* 53.t00034 (EHI_006690): DNA polymerase delta catalytic subunit [K02327; EC 2.7.7.7]
* EHI_141410: hypothetical protein [K02328]
* 161.t00010 (EHI_128450): proliferating cell nuclear antigen [K04802]
* 277.t00004 (EHI_158610): Activator 1 140 kDa subunit [K10754]
* 44.t00003 (EHI_167150): Replication factor C subunit 4 [K10755]
* 180.t00016 (EHI_086540): Activator 1 40 kDa subunit [K10755]
* 173.t00021 (EHI_099850): replication factor C familiy protein [K10756]
* 318.t00007 (EHI_081730): activator 1 subunit [K10756]
* 73.t00009 (EHI_175240): activator 1 subunit [K10756]
* 1.t00017 (EHI_111060): DNA ligase [K10747; EC 6.5.1.1, 6.5.1.6, 6.5.1.7]
